Aromatic Acid Breakdown in Sediminibacillus halophilus CGMCC 1 6199
Subsystem of EMBL GEMs Sediminibacillus halophilus CGMCC 1 6199, a genome-scale metabolic model of Sediminibacillus halophilus CGMCC 1 6199. It holds 3 reactions and 2 genes.
The model file names no subsystems; reactions are grouped by the subsystem or pathway that their identifiers have in BiGG, VMH, KEGG or MetaCyc, so a group may be only a fragment of its pathway.

reaction | equation | compartment | EC | gene rule | PMID
3HOXPACt2pp: HPA permease | H+ [periplasm] + 3 Hydroxyphenylacetic acid [periplasm] -> H+ [cytosol] + 3 Hydroxyphenylacetic acid [cytosol] | several | - | WP_074598619.1 | -
3HPAOX: HPA monooxygenase | H+ + NADH + O2 + 3 Hydroxyphenylacetic acid -> H2O + NAD+ + 3-4-Dihydroxyphenylacetate | cytosol | 1.14.14.9 | - | -
PACt1: Phenylacetic acid transport via outer membrane porin | Phenylacetic acid [extracellular space] <-> Phenylacetic acid [periplasm] | several | - | WP_074599641.1 | -

Genes: WP_074598619.1, WP_074599641.1